Organism: Bradyrhizobium daqingense. Proteins placed by automatic annotation (unreviewed entries).

Other members. Genes: IQ17_07037 (A0A562KCK9), IQ17_00982 (A0A562LQM1)

Pathway: UDP-alpha-D-xylose biosynthesis (nucleotide-sugar biosynthesis) in Bradyrhizobium daqingense.
